Coenzyme F420 biosynthesis in Geodermatophilus poikilotrophus

Class: Cofactor biosynthesis. Proteins placed by automatic annotation (unreviewed entries).

Member: phosphoenolpyruvate guanylyltransferase (EC 2.7.7.105). Genes: fbiD (SAMN04488546_3130, A0A1I0G3B0)
  phosphoenolpyruvate + GTP + H(+) = enolpyruvoyl-2-diphospho-5'-guanosine + diphosphate [RHEA:30519]
